Trehalose biosynthesis in Acidianus manzaensis

Class: Glycan biosynthesis. Proteins placed by automatic annotation (unreviewed entries).

Other members. Genes: B6F84_09245 (A0A1W6K115)
